(S)-3-hydroxy-3-methylglutaryl-CoA degradation in Penicillium roqueforti FM164

Class: Metabolic intermediate metabolism. Proteins placed by automatic annotation (unreviewed entries).

Sub-pathway: acetoacetate from (S)-3-hydroxy-3-methylglutaryl-CoA
Step 1 of 1: hydroxymethylglutaryl-CoA lyase (EC 4.1.3.4). Genes: PROQFM164_S04g000959 (W6QGX6), HMGCL (PROQFM164_S06g000127, W6QMH0)
  (3S)-3-hydroxy-3-methylglutaryl-CoA = acetoacetate + acetyl-CoA [RHEA:24404]
